Glutamine biosynthesis in Achromobacter xylosoxidans A8

Genome GCF_000165835.1 (Betaproteobacteria); 6 of 6 orthologous groups present.

- GdhA, Glutamate dehydrogenase (COG0334; EC 1.4.1.2;EC 1.4.1.4): AXYL_RS14205 (WP_013393492.1, 429 aa), AXYL_RS30590 (WP_013396758.1, 448 aa)
- GlnA, Glutamine synthetase (COG0174; EC 6.3.1.2): AXYL_RS16615 (WP_013393982.1, 470 aa), AXYL_RS32085 (WP_013397037.1, 461 aa)
- GltB1, Glutamate synthase domain 1 (COG0067; EC 1.4.1.13): AXYL_RS01035 (WP_013390967.1, 1579 aa)
- GltB2, Glutamate synthase domain 2 (COG0069; EC 1.4.1.13): AXYL_RS01035 (WP_013390967.1, 1579 aa), AXYL_RS09670 (WP_013392611.1, 556 aa)
- GltB3, Glutamate synthase domain 3 (COG0070; EC 1.4.1.13): AXYL_RS01035 (WP_013390967.1, 1579 aa)
- GltD, NADPH-dependent glutamate synthase small chain (COG0493; EC 1.4.1.13): AXYL_RS01030 (WP_013390966.1, 488 aa), AXYL_RS33040 (WP_013397158.1, 672 aa)
